# Nitrotoluene degradation - Streptomyces akebiae
KEGG pathway sakb00633
Organism: Streptomyces akebiae (Prokaryotes > Bacteria > Actinomycetota > Streptomyces)
Derived from the reference map by orthology, which does not show that the pathway is active here.
Class: Metabolism > Xenobiotics biodegradation and metabolism

Reactions
- Trinitrotoluene => 4-Hydroxylamino-2,6-dinitrotoluene. Trinitrotoluene + 2 NADPH + 2 H+ <=> 4-Hydroxylamino-2,6-dinitrotoluene + 2 NADP+ + H2O (R08014, EC 1.-.-.-). Catalysed by N-ethylmaleimide reductase: K1J60_20520, K1J60_39620, K1J60_42310.
- 2,4-Diamino-6-nitrotoluene <=> 2,4-Diamino-6-hydroxylaminotoluene (R08034, EC 1.12.99.6). Catalysed by hydrogenase large subunit: K1J60_43700; hydrogenase small subunit: K1J60_43695.
- Trinitrotoluene => 4-Hydroxylamino-2,6-dinitrotoluene. Trinitrotoluene + 2 NADH + 2 H+ <=> 4-Hydroxylamino-2,6-dinitrotoluene + 2 NAD+ + H2O (R08017, EC 1.-.-.-). Catalysed by N-ethylmaleimide reductase: K1J60_20520, K1J60_39620, K1J60_42310.
- Trinitrotoluene => 2-Hydroxylamino-4,6-dinitrotoluene. Trinitrotoluene + 2 NADH + 2 H+ <=> 2-Hydroxylamino-4,6-dinitrotoluene + 2 NAD+ + H2O (R08042, EC 1.-.-.-). Catalysed by N-ethylmaleimide reductase: K1J60_20520, K1J60_39620, K1J60_42310.
